EMBL GEMs Sphingobium ummariense RL 3: Fatty Acid Metabolism
Organism: Sphingobium ummariense RL 3
4 reactions.
The model file names no subsystems; reactions are grouped by the subsystem or pathway that their identifiers have in BiGG, VMH, KEGG or MetaCyc, so a group may be only a fragment of its pathway.

1. Fatty acid oxidation (tetradecanoate)
   ATP + 7 CoA + 6 FAD + 6 H2O + 6 NAD+ + Tetradecanoate (n-C14:0) → 7 Acetyl-CoA + AMP + 6 FADH2 + 6 H+ + 6 NADH + Diphosphate  (cytosol)

2. FAO10
   ATP + 9 CoA + 7 FAD + 8 H2O + 8 NAD+ + Octadecenoate (n-C18:1) → 9 Acetyl-CoA + AMP + 7 FADH2 + 8 H+ + 8 NADH + Diphosphate  (cytosol)

3. Fatty acid oxidation (n-C16:0)
   ATP + 8 CoA + 7 FAD + 7 H2O + Hexadecanoate (n-C16:0) + 7 NAD+ → 8 Acetyl-CoA + AMP + 7 FADH2 + 7 H+ + 7 NADH + Diphosphate  (cytosol)

4. Fatty acid oxidation (octadecanoate)
   ATP + 9 CoA + 8 FAD + 8 H2O + 8 NAD+ + Octadecanoate (n-C18:0) → 9 Acetyl-CoA + AMP + 8 FADH2 + 8 H+ + 8 NADH + Diphosphate  (cytosol)